purine deoxyribonucleosides degradation to 2'-deoxyribose-1-phosphate

Organism: Streptococcus pneumoniae D39
Source: SPNE373153Cyc 17.0 (computationally predicted pathway/genome database)

Identifier: PWY-7179
Pathway class: Purine Nucleotides Degradation
Part of: superpathway of purine deoxyribonucleosides degradation
Linked pathways: 2'-deoxy-α-D-ribose 1-phosphate -> 2'-deoxy-α-D-ribose 1-phosphate degradation; D-ribose 5-phosphate -> pentose phosphate pathway (non-oxidative branch)
Evidence: computational

Reactions in order:
1. H2O + deoxyadenosine => ammonia + deoxyinosine (EC 3.5.4.4; ADDALT-RXN)
   no enzyme is linked to this step in the database
2. deoxyinosine + phosphate <=> hypoxanthine + 2'-deoxy-α-D-ribose 1-phosphate (EC 2.4.2.1; DEOXYINOPHOSPHOR-RXN)
   no enzyme is linked to this step in the database
3. deoxyguanosine + phosphate <=> guanine + 2'-deoxy-α-D-ribose 1-phosphate (EC 2.4.2.1; DEOXYGUANPHOSPHOR-RXN)
   no enzyme is linked to this step in the database
4. deoxyadenosine + phosphate => adenine + 2'-deoxy-α-D-ribose 1-phosphate (EC 2.4.2.1; DEOXYADENPHOSPHOR-RXN)
   no enzyme is linked to this step in the database
   follows step 2

Genes (2): SPD_0726, deoD
